Chromatin organisation > DNA methylation > ROS1-mediated DNA demethylation > ROS1-recruitment complex > component IDM1
Brachypodium distachyon, MapMan bin assignment (PLAZA 5.0)

Identifier: 12.5.3.2.2
Parent bin: Chromatin organisation > DNA methylation > ROS1-mediated DNA demethylation > ROS1-recruitment complex

Genes assigned to this bin (2):
- LOC100839049 (uncharacterized LOC100839049)
- LOC100841912 (uncharacterized LOC100841912)
